# Burkholderia pseudomallei MSHR4083

Carbohydrate-active enzymes of this genome, by CAZy family (locus or protein name [GenBank protein]).
Taxonomy ID: 28450
Lineage: cellular organisms; Bacteria; Pseudomonadati; Pseudomonadota; Betaproteobacteria; Burkholderiales; Burkholderiaceae; Burkholderia; pseudomallei group
Glycoside Hydrolases (GH) in 41 proteins; GlycosylTransferases (GT) in 76 proteins; Carbohydrate Esterases (CE) in 4 proteins; Auxiliary Activitys (AA) in 4 proteins; Carbohydrate-Binding Modules (CBM) in 13 proteins

GH2
  BGI47_04350 [APZ17933.1]
GH3
  BGI47_12620 [APZ19418.1]
  BGI47_18125 [APZ20370.1]
  BGI47_21800 [APZ21332.1]
GH8
  BGI47_21385 [APZ21255.1]
GH13
  BGI47_00325 [APZ20382.1]
  BGI47_00300 [APZ17217.1]
GH15
  BGI47_01935 [APZ17507.1]
GH15+CBM20
  BGI47_27060 [APZ22251.1]
GH18+CBM5+CBM5
  BGI47_16755 [APZ20128.1]
GH20
  BGI47_04785 [APZ18013.1]
GH23
  BGI47_11575 [APZ19237.1]
  BGI47_06045 [APZ18239.1]
  BGI47_20930 [APZ21176.1]
GH23+CBM50+CBM50
  BGI47_00590 [APZ20384.1]
GH24
  BGI47_13920 [APZ19640.1]
GH32
  BGI47_29185 [APZ22640.1]
GH36
  BGI47_24480 [APZ21795.1]
GH37
  BGI47_29875 [APZ22756.1]
GH39
  BGI47_17815 [APZ20310.1]
  BGI47_23745 [APZ21671.1]
GH68
  BGI47_29190 [APZ23292.1]
GH73
  BGI47_05965 [APZ18226.1]
  BGI47_26865 [APZ22217.1]
GH77
  BGI47_00320 [APZ17221.1]
GH79
  BGI47_00265 [APZ17210.1]
GH87
  BGI47_01270 [APZ17384.1]
GH92
  BGI47_27145 [APZ22267.1]
GH102
  BGI47_09300 [APZ18830.1]
GH103
  BGI47_12170 [APZ19337.1]
GH104
  BGI47_12830 [APZ19452.1]
GH176
  BGI47_29680 [APZ22724.1]
GHnc
  BGI47_07135 [APZ18443.1]
  BGI47_30380 [APZ23324.1]
  BGI47_07950 [APZ18588.1]
  BGI47_15130 [APZ19846.1]
GHnc+GH13
  BGI47_00295 [APZ17216.1]
GT1
  BGI47_19970 [APZ21001.1]
  BGI47_29160 [APZ22636.1]
GT2
  BGI47_18430 [APZ20718.1]
  BGI47_14160 [APZ19684.1]
  BGI47_11325 [APZ19193.1]
  BGI47_11340 [APZ19196.1]
  BGI47_11375 [APZ19202.1]
  BGI47_19960 [APZ20999.1]
  BGI47_01835 [APZ17488.1]
  BGI47_11330 [APZ19194.1]
  BGI47_15320 [APZ19882.1]
  BGI47_24995 [APZ21888.1]
  BGI47_22925 [APZ23193.1]
  BGI47_23980 [APZ21716.1]
  BGI47_25080 [APZ21900.1]
  BGI47_25440 [APZ21962.1]
  BGI47_30225 [APZ23319.1]
  BGI47_25465 [APZ21967.1]
  BGI47_29170 [APZ22638.1]
  BGI47_28580 [APZ22526.1]
  BGI47_21360 [APZ23169.1]
  BGI47_28560 [APZ22522.1]
GT2+GT2
  BGI47_11335 [APZ19195.1]
GT4
  BGI47_01490 [APZ17425.1]
  BGI47_04385 [APZ17940.1]
  BGI47_15175 [APZ19855.1]
  BGI47_10645 [APZ19069.1]
  BGI47_10670 [APZ19074.1]
  BGI47_04305 [APZ17925.1]
  BGI47_07770 [APZ18555.1]
  BGI47_12920 [APZ19465.1]
  BGI47_04370 [APZ17937.1]
  BGI47_10820 [APZ19098.1]
  BGI47_01865 [APZ17494.1]
  BGI47_11370 [APZ20548.1]
  BGI47_01850 [APZ17491.1]
  BGI47_22910 [APZ21521.1]
  BGI47_25455 [APZ21965.1]
  BGI47_22905 [APZ21520.1]
  BGI47_25420 [APZ21958.1]
GT4+GT4
  BGI47_21950 [APZ21356.1]
GT9
  BGI47_11390 [APZ19203.1]
  BGI47_01860 [APZ17493.1]
  BGI47_03530 [APZ17791.1]
  BGI47_11785 [APZ19273.1]
  BGI47_01845 [APZ17490.1]
  BGI47_28565 [APZ22523.1]
  BGI47_25475 [APZ23241.1]
  BGI47_25460 [APZ21966.1]
GT19
  BGI47_14560 [APZ19747.1]
GT20
  BGI47_12910 [APZ19463.1]
  BGI47_02270 [APZ17564.1]
GT21
  BGI47_12970 [APZ19473.1]
  BGI47_05890 [APZ20471.1]
GT28
  BGI47_09425 [APZ18848.1]
GT30
  BGI47_11400 [APZ19205.1]
GT41
  BGI47_07720 [APZ18547.1]
GT51
  BGI47_14770 [APZ20616.1]
  BGI47_08565 [APZ18695.1]
  BGI47_09760 [APZ18911.1]
  BGI47_30910 [APZ23336.1]
  BGI47_25750 [APZ22014.1]
  BGI47_27600 [APZ22352.1]
GT60
  BGI47_26600 [APZ22168.1]
GT83
  BGI47_15335 [APZ19885.1]
GT104
  BGI47_12635 [APZ19421.1]
GT107+GT107
  BGI47_10640 (fragment) [APZ19068.1]
GT112
  BGI47_20735 [APZ21141.1]
GT119
  BGI47_09420 [APZ18847.1]
  BGI47_06475 [APZ18319.1]
GT121
  BGI47_01855 [APZ17492.1]
GTnc
  BGI47_10815 [APZ19097.1]
  BGI47_22920 [APZ21523.1]
  BGI47_28570 [APZ22524.1]
GTnc+GT25
  BGI47_26665 [APZ22181.1]
CE4
  BGI47_14700 [APZ19773.1]
CE9
  BGI47_04805 [APZ18017.1]
CE11
  BGI47_10745 [APZ19087.1]
  BGI47_09460 [APZ18855.1]
AA10
  BGI47_07615 [APZ18527.1]
  BGI47_28930 [APZ22591.1]
CBM13+CBM13+AA5
  BGI47_00185 [APZ17195.1]
  BGI47_21750 [APZ21322.1]
CBM48+GH13
  BGI47_00305 [APZ17218.1]
  BGI47_00310 [APZ17219.1]
  BGI47_00315 [APZ17220.1]
CBM50
  BGI47_15205 [APZ19861.1]
  BGI47_15490 [APZ19912.1]
  BGI47_00400 [APZ17235.1]
  BGI47_22300 [APZ21419.1]
  BGI47_31605 [APZ23059.1]